Organism: Schrenkiella parvula
Source: MapMan bin assignment (PLAZA 5.0)

Genes assigned to this bin (2):
- Sp6g06290
- Sp7g27000

MapMan bin: Protein biosynthesis > organelle machinery > translation elongation > elongation factor (EF-Ts)
Identifier: 17.7.4.2
Parent bin: Protein biosynthesis > organelle machinery > translation elongation
